Pathway: Folate transport and metabolism - Blattabacterium cuenoti
KEGG pathway blp04981
Organism: Blattabacterium cuenoti (Prokaryotes > Bacteria > Bacteroidota > Blattabacterium)
Derived from the reference map by orthology, which does not show that the pathway is active here.
Class: Organismal Systems > Digestive system

Genes
* ygfA (BPAA_504): 5-formyltetrahydrofolate cyclo-ligase [K01934; EC 6.3.3.2]
* folA (BPAA_194): dihydrofolate reductase [K00287; EC 1.5.1.3]
* thyA (BPAA_144): thymidylate synthase [K00560; EC 2.1.1.45]
